Organism: Marivivens LCG002, genome GCF_030264275.1 (Alphaproteobacteria); 7 of 7 orthologous groups of one pathway present.

- SsuD, Pyrimidine monooxygenase RutA (COG2141; EC 1.14.99.46): QQG91_RS08380 (WP_285769775.1, 343 aa), QQG91_RS11170 (WP_285772344.1, 384 aa)
- PncA, Ureidoacrylate amidohydrolase (COG1335; EC 3.5.1.110): QQG91_RS00075 (WP_285772366.1, 197 aa), QQG91_RS08765 (WP_285769847.1, 206 aa), QQG91_RS09875 (WP_285770058.1, 206 aa)
- RidA, Enamine deaminase RidA (COG0251; EC 3.5.99.10): QQG91_RS00600 (WP_285771047.1, 155 aa), QQG91_RS08200 (WP_285769739.1, 118 aa), QQG91_RS08605 (WP_285769819.1, 118 aa), QQG91_RS08670 (WP_285769830.1, 131 aa)
- NfnB, Malonic semialdehyde reductase (COG0778; EC 1.1.1.298): QQG91_RS02760 (WP_285771456.1, 192 aa), QQG91_RS03075 (WP_285771517.1, 226 aa)
- YdfG, 3-hydroxy acid dehydrogenase (COG4221; 1.1.1.298;EC 1.1.1.381): QQG91_RS04620 (WP_285771805.1, 218 aa), QQG91_RS12095 (WP_285770480.1, 244 aa), QQG91_RS13220 (WP_285770686.1, 242 aa), QQG91_RS13495 (WP_285770736.1, 249 aa)
- RutF, NADH-flavin reductase (COG1853; EC 1.5.1.42): QQG91_RS01360 (WP_285771192.1, 202 aa), QQG91_RS08385 (WP_285769776.1, 288 aa), QQG91_RS11180 (WP_285772346.1, 169 aa)
- UraA, Xanthine/uracil permease (COG2233): QQG91_RS07165 (WP_285772280.1, 479 aa)

Pathway or system: Pyrimidine degradation.
